Organism: Ornithinicoccus hortensis. Proteins placed by automatic annotation (unreviewed entries).

Sub-pathway: L-leucine from 3-methyl-2-oxobutanoate
Step 1 of 4: 2-isopropylmalate synthase (EC 2.3.3.13). Genes: leuA (FB467_3193, A0A542YVB3)
  3-methyl-2-oxobutanoate + acetyl-CoA + H2O = (2S)-2-isopropylmalate + CoA + H(+) [RHEA:21524]
Step 2 of 4: 3-isopropylmalate dehydratase (EC 4.2.1.33). Genes: leuC (FB467_1445, A0A542YQG3), leuD (FB467_1444, A0A542YQJ5), leuC (FB467_3191, A0A542YVC3), leuD (FB467_3192, A0A542YVM0)
  (2R,3S)-3-isopropylmalate = (2S)-2-isopropylmalate [RHEA:32287]
Step 4 of 4: branched-chain-amino-acid transaminase (EC 2.6.1.42). Genes: FB467_3080 (A0A542YV11)
  L-valine + 2-oxoglutarate = 3-methyl-2-oxobutanoate + L-glutamate [RHEA:24813]
  L-isoleucine + 2-oxoglutarate = (S)-3-methyl-2-oxopentanoate + L-glutamate [RHEA:24801]
  L-leucine + 2-oxoglutarate = 4-methyl-2-oxopentanoate + L-glutamate [RHEA:18321]

Pathway: L-leucine biosynthesis (amino-acid biosynthesis) in Ornithinicoccus hortensis.
